# Riboflavin metabolism - Tenacibaculum mesophilum
KEGG pathway tmp00740
Organism: Tenacibaculum mesophilum (Prokaryotes > Bacteria > Bacteroidota > Tenacibaculum)
Genes are placed on KEGG's reference pathway by orthology. The organism may not use every step.
Only part of this genome's gene assignments is listed here.
Class: Metabolism > Metabolism of cofactors and vitamins

Riboflavin biosynthesis, plants and bacteria, GTP => riboflavin/FMN/FAD (module M00125, partly present):
1. GTP => 2,5-Diamino-6-(5-phospho-D-ribosylamino)pyrimidin-4(3H)-one. GTP + 4 H2O <=> Formate + 2,5-Diamino-6-(5-phospho-D-ribosylamino)pyrimidin-4(3H)-one + 2 Orthophosphate (R00425, EC 3.5.4.25). Catalysed by 3,4-dihydroxy 2-butanone 4-phosphate synthase / GTP cyclohydrolase II: ribB (F9Y86_12770).
2. 2,5-Diamino-6-(5-phospho-D-ribosylamino)pyrimidin-4(3H)-one => 5-Amino-6-(5'-phosphoribosylamino)uracil. 2,5-Diamino-6-(5-phospho-D-ribosylamino)pyrimidin-4(3H)-one + H2O <=> 5-Amino-6-(5'-phosphoribosylamino)uracil + Ammonia (R03459, EC 3.5.4.26). Catalysed by diaminohydroxyphosphoribosylaminopyrimidine deaminase / 5-amino-6-(5-phosphoribosylamino)uracil reductase: ribD (F9Y86_00475).
3. 5-Amino-6-(5'-phosphoribosylamino)uracil => 5-Amino-6-(5'-phospho-D-ribitylamino)uracil. 5-Amino-6-(5'-phospho-D-ribitylamino)uracil + NADP+ <=> 5-Amino-6-(5'-phosphoribosylamino)uracil + NADPH + H+ (R03458, EC 1.1.1.193). Catalysed by diaminohydroxyphosphoribosylaminopyrimidine deaminase / 5-amino-6-(5-phosphoribosylamino)uracil reductase: ribD.
4. 5-Amino-6-(5'-phospho-D-ribitylamino)uracil => 5-Amino-6-(1-D-ribitylamino)uracil. Reaction R07280.
5. New starting compound: D-Ribulose 5-phosphate => L-3,4-Dihydroxybutan-2-one 4-phosphate. D-Ribulose 5-phosphate <=> L-3,4-Dihydroxybutan-2-one 4-phosphate + Formate (R07281, EC 4.1.99.12). Catalysed by 3,4-dihydroxy 2-butanone 4-phosphate synthase / GTP cyclohydrolase II: ribB.
6. 5-Amino-6-(1-D-ribitylamino)uracil + L-3,4-Dihydroxybutan-2-one 4-phosphate => 6,7-Dimethyl-8-(D-ribityl)lumazine. 5-Amino-6-(1-D-ribitylamino)uracil + L-3,4-Dihydroxybutan-2-one 4-phosphate <=> 6,7-Dimethyl-8-(D-ribityl)lumazine + 2 H2O + Orthophosphate (R04457, EC 2.5.1.78). Catalysed by 6,7-dimethyl-8-ribityllumazine synthase: F9Y86_03085.
7. 6,7-Dimethyl-8-(D-ribityl)lumazine => Riboflavin. 2 6,7-Dimethyl-8-(D-ribityl)lumazine <=> Riboflavin + 5-Amino-6-(1-D-ribitylamino)uracil (R00066, EC 2.5.1.9). Catalysed by riboflavin synthase: F9Y86_09400.
8. Riboflavin => FMN. ATP + Riboflavin <=> ADP + FMN (R00549, EC 2.7.1.26). Catalysed by riboflavin kinase / FMN adenylyltransferase: F9Y86_07065.
9. FMN => FAD. ATP + FMN <=> Diphosphate + FAD (R00161, EC 2.7.7.2). Catalysed by riboflavin kinase / FMN adenylyltransferase: F9Y86_07065.
